Path2Models BMID000000141846: Galactose metabolism
Organism: Coccidioides immitis (strain RS)
13 reactions and 11 genes.
The model assigns no subsystems; reactions are grouped by the KEGG pathway of their KEGG reaction, so a group may be only a fragment of its pathway. Arrows are two-way because the pipeline did not curate directions.

1. alpha-D-Glucose 1-phosphate 1,6-phosphomutase, EC 5.4.2.10, 5.4.2.2, 5.4.2.5, 5.4.2.6, 5.4.2.8
   alpha-D-glucose 6-phosphate(2-) ⇌ alpha-D-glucose 1-phosphate(2-)  (intracellular)
   Genes: CIMG_03640 or CIMG_05512
   KEGG R00959

2. UTP:alpha-D-glucose-1-phosphate uridylyltransferase, EC 2.7.7.9
   H(+) + diphosphate(3-) + UDP-D-glucose(2-) ⇌ H(+) + UTP (3-) + alpha-D-glucose 1-phosphate(2-)  (intracellular)
   Genes: CIMG_04465
   KEGG R00289

3. UDP-glucose:alpha-D-galactose-1-phosphate uridylyltransferase, EC 2.7.7.12
   alpha-D-galactose 1-phosphate(2-) + UDP-D-glucose(2-) ⇌ alpha-D-glucose 1-phosphate(2-) + UDP-alpha-D-galactose  (intracellular)
   Genes: CIMG_08190
   KEGG R00955

4. UDP-glucose 4-epimerase, EC 5.1.3.2
   UDP-D-glucose(2-) ⇌ UDP-alpha-D-galactose  (intracellular)
   Genes: CIMG_00721
   KEGG R00291

5. UTP:alpha-D-galactose-1-phosphate uridylyltransferase, EC 2.7.7.10
   H(+) + diphosphate(3-) + UDP-alpha-D-galactose ⇌ H(+) + UTP (3-) + alpha-D-galactose 1-phosphate(2-)  (intracellular)
   Genes: CIMG_08190
   KEGG R00502

6. ATP:D-galactose 1-phosphotransferase, EC 2.7.1.6
   H(+) + alpha-D-galactose 1-phosphate(2-) + ADP ⇌ ATP + D-galactopyranose  (intracellular)
   Genes: CIMG_03583
   KEGG R01092

7. UTP:D-Tagatose 6-phosphate 1-phosphotransferase, EC 2.7.1.11
   2 H(+) + D-tagatose 1,6-bisphosphate + UDP ⇌ UTP (3-) + D-tagatofuranose 6-phosphate(2-)  (intracellular)
   Genes: CIMG_08879
   KEGG R03238

8. ATP:D-tagatose-6-phosphate 1-phosphotransferase, EC 2.7.1.11, 2.7.1.144, 2.7.1.145, 2.7.1.56
   H(+) + D-tagatose 1,6-bisphosphate + ADP ⇌ ATP + D-tagatofuranose 6-phosphate(2-)  (intracellular)
   Genes: CIMG_08879
   KEGG R03236

9. CTP:D-Tagatose 6-phosphate 1-phosphotransferase, EC 2.7.1.11
   2 H(+) + D-tagatose 1,6-bisphosphate + CDP ⇌ CTP(3-) + D-tagatofuranose 6-phosphate(2-)  (intracellular)
   Genes: CIMG_08879
   KEGG R03237

10. ITP:D-Tagatose 6-phosphate 1-phosphotransferase, EC 2.7.1.11
   2 H(+) + D-tagatose 1,6-bisphosphate + IDP ⇌ ITP(3-) + D-tagatofuranose 6-phosphate(2-)  (intracellular)
   Genes: CIMG_08879
   KEGG R03239

11. ATP:alpha-D-glucose 6-phosphotransferase, EC 2.7.1.1, 2.7.1.2
   H(+) + alpha-D-glucose 6-phosphate(2-) + ADP ⇌ ATP + alpha-D-glucose  (intracellular)
   Genes: CIMG_00997 or CIMG_04401 or CIMG_05829
   KEGG R01786

12. alpha-D-Glucose 6-phosphate phosphohydrolase, EC 3.1.3.9
   H2O + alpha-D-glucose 6-phosphate(2-) ⇌ phosphate + alpha-D-glucose  (intracellular)
   Genes: CIMG_00997 or CIMG_04401 or CIMG_05829
   KEGG R01788

13. sucrose glucohydrolase, EC 3.2.1.10, 3.2.1.20, 3.2.1.26, 3.2.1.48
   sucrose + H2O ⇌ beta-D-fructofuranose + D-glucopyranose  (intracellular)
   Genes: CIMG_13675
   KEGG R00801, R06087

Genes: CIMG_03640, CIMG_05512, CIMG_00997, CIMG_04401, CIMG_05829, CIMG_04465, CIMG_08879, CIMG_13675, CIMG_00721, CIMG_08190, CIMG_03583